Organism: Propionispora hippei DSM 15287. Proteins placed by automatic annotation (unreviewed entries).

Sub-pathway: (S)-tetrahydrodipicolinate from L-aspartate
Step 1 of 4: aspartate kinase (EC 2.7.2.4). Genes: SAMN02745170_00884 (A0A1M6D930), SAMN02745170_03965 (A0A1M6P5Q5)
  L-aspartate + ATP = 4-phospho-L-aspartate + ADP [RHEA:23776]
Step 2 of 4: aspartate-semialdehyde dehydrogenase (EC 1.2.1.11). Genes: asd (SAMN02745170_00883, A0A1M6D9M6)
  L-aspartate 4-semialdehyde + phosphate + NADP(+) = 4-phospho-L-aspartate + NADPH + H(+) [RHEA:24284]
Step 3 of 4: 4-hydroxy-tetrahydrodipicolinate synthase (EC 4.3.3.7). Genes: dapA (SAMN02745170_00562, A0A1M6BZ78), dapA (SAMN02745170_00885, A0A1M6D962)
  L-aspartate 4-semialdehyde + pyruvate = (2S,4S)-4-hydroxy-2,3,4,5-tetrahydrodipicolinate + H2O + H(+) [RHEA:34171]
Step 4 of 4: 4-hydroxy-tetrahydrodipicolinate reductase (EC 1.17.1.8). Genes: dapB (SAMN02745170_00882, A0A1M6D925)
  (S)-2,3,4,5-tetrahydrodipicolinate + NAD(+) + H2O = (2S,4S)-4-hydroxy-2,3,4,5-tetrahydrodipicolinate + NADH + H(+) [RHEA:35323]
  (S)-2,3,4,5-tetrahydrodipicolinate + NADP(+) + H2O = (2S,4S)-4-hydroxy-2,3,4,5-tetrahydrodipicolinate + NADPH + H(+) [RHEA:35331]

Sub-pathway: LL-2,6-diaminopimelate from (S)-tetrahydrodipicolinate (aminotransferase route)
Step 1 of 1: LL-diaminopimelate aminotransferase (EC 2.6.1.83). Genes: SAMN02745170_03330 (A0A1M6M612)
  (2S,6S)-2,6-diaminopimelate + 2-oxoglutarate = (S)-2,3,4,5-tetrahydrodipicolinate + L-glutamate + H2O + H(+) [RHEA:23988]

Sub-pathway: DL-2,6-diaminopimelate from LL-2,6-diaminopimelate
Step 1 of 1: diaminopimelate epimerase (EC 5.1.1.7). Genes: dapF (SAMN02745170_00256, A0A1M6AQS8), dapF (SAMN02745170_01106, A0A1M6E2M9)
  (2S,6S)-2,6-diaminopimelate = meso-2,6-diaminopimelate [RHEA:15393]

Sub-pathway: L-lysine from DL-2,6-diaminopimelate
Step 1 of 1: diaminopimelate decarboxylase (EC 4.1.1.20). Genes: lysA (SAMN02745170_02284, A0A1M6IFI5)
  meso-2,6-diaminopimelate + H(+) = L-lysine + CO2 [RHEA:15101]

Pathway: L-lysine biosynthesis via DAP pathway (amino-acid biosynthesis) in Propionispora hippei DSM 15287.
